Peptidoglycan biosynthesis in Wansuia hejianensis

Class: Cell wall biogenesis. Proteins placed by automatic annotation (unreviewed entries).

Member: D-alanine--D-alanine ligase (EC 6.3.2.4). Genes: ddl (H9Q79_16325, A0A7G9GC87), vanG (H9Q79_01750, A0A7G9GE13)
  2 D-alanine + ATP = D-alanyl-D-alanine + ADP + phosphate + H(+) [RHEA:11224]
Member: UDP-N-acetylmuramate dehydrogenase (EC 1.3.1.98). Genes: murB (H9Q79_11405, A0A7G9G9P9)
  UDP-N-acetyl-alpha-D-muramate + NADP(+) = UDP-N-acetyl-3-O-(1-carboxyvinyl)-alpha-D-glucosamine + NADPH + H(+) [RHEA:12248]
Member: glutamate racemase (EC 5.1.1.3). Genes: murI (H9Q79_17460, A0A7G9GCT1)
  L-glutamate = D-glutamate [RHEA:12813]
Member: UDP-N-acetylmuramoyl-L-alanine--D-glutamate ligase (EC 6.3.2.9). Genes: murD (H9Q79_10705, A0A7G9G9C5)
  UDP-N-acetyl-alpha-D-muramoyl-L-alanine + D-glutamate + ATP = UDP-N-acetyl-alpha-D-muramoyl-L-alanyl-D-glutamate + ADP + phosphate + H(+) [RHEA:16429]
Member: UDP-N-acetylglucosamine 1-carboxyvinyltransferase (EC 2.5.1.7). Genes: murA (H9Q79_10695, A0A7G9G9C3), murA (H9Q79_14425, A0A7G9GB89)
  phosphoenolpyruvate + UDP-N-acetyl-alpha-D-glucosamine = UDP-N-acetyl-3-O-(1-carboxyvinyl)-alpha-D-glucosamine + phosphate [RHEA:18681]
Member: UDP-N-acetylmuramate--L-alanine ligase (EC 6.3.2.8). Genes: murC (H9Q79_16120, A0A7G9GC51)
  UDP-N-acetyl-alpha-D-muramate + L-alanine + ATP = UDP-N-acetyl-alpha-D-muramoyl-L-alanine + ADP + phosphate + H(+) [RHEA:23372]
Member: UDP-N-acetylmuramoyl-L-alanyl-D-glutamate--2,6-diaminopimelate ligase (EC 6.3.2.13). Genes: murE (H9Q79_10815, A0A7G9G9E4)
  UDP-N-acetyl-alpha-D-muramoyl-L-alanyl-D-glutamate + meso-2,6-diaminopimelate + ATP = UDP-N-acetyl-alpha-D-muramoyl-L-alanyl-gamma-D-glutamyl-meso-2,6-diaminopimelate + ADP + phosphate + H(+) [RHEA:23676]
Member: peptidoglycan glycosyltransferase (EC 2.4.99.28). Genes: H9Q79_10105 (A0A7G9G922), H9Q79_05685 (A0A7G9GG45)
  [GlcNAc-(1->4)-Mur2Ac(oyl-L-Ala-gamma-D-Glu-L-Lys-D-Ala-D-Ala)](n)-di-trans,octa-cis-undecaprenyl diphosphate + beta-D-GlcNAc-(1->4)-Mur2Ac(oyl-L-Ala-gamma-D-Glu-L-Lys-D-Ala-D-Ala)-di-trans,octa-cis-undecaprenyl diphosphate = [GlcNAc-(1->4)-Mur2Ac(oyl-L-Ala-gamma-D-Glu-L-Lys-D-Ala-D-Ala)](n+1)-di-trans,octa-cis-undecaprenyl diphosphate + di-trans,octa-cis-undecaprenyl diphosphate + H(+) [RHEA:23708]
Member: UDP-N-acetylmuramoyl-tripeptide--D-alanyl-D-alanine ligase (EC 6.3.2.10). Genes: murF (H9Q79_16330, A0A7G9GC88)
  D-alanyl-D-alanine + UDP-N-acetyl-alpha-D-muramoyl-L-alanyl-gamma-D-glutamyl-meso-2,6-diaminopimelate + ATP = UDP-N-acetyl-alpha-D-muramoyl-L-alanyl-gamma-D-glutamyl-meso-2,6-diaminopimeloyl-D-alanyl-D-alanine + ADP + phosphate + H(+) [RHEA:28374]
Member: phospho-N-acetylmuramoyl-pentapeptide-transferase (EC 2.7.8.13). Genes: mraY (H9Q79_10710, A0A7G9G9C6)
  UDP-N-acetyl-alpha-D-muramoyl-L-alanyl-gamma-D-glutamyl-meso-2,6-diaminopimeloyl-D-alanyl-D-alanine + di-trans,octa-cis-undecaprenyl phosphate = di-trans,octa-cis-undecaprenyl diphospho-N-acetyl-alpha-D-muramoyl-L-alanyl-D-glutamyl-meso-2,6-diaminopimeloyl-D-alanyl-D-alanine + UMP [RHEA:28386]
Member: undecaprenyldiphospho-muramoylpentapeptide beta-N-acetylglucosaminyltransferase (EC 2.4.1.227). Genes: murG (H9Q79_13140, A0A7G9GAL9)
  di-trans,octa-cis-undecaprenyl diphospho-N-acetyl-alpha-D-muramoyl-L-alanyl-D-glutamyl-meso-2,6-diaminopimeloyl-D-alanyl-D-alanine + UDP-N-acetyl-alpha-D-glucosamine = di-trans,octa-cis-undecaprenyl diphospho-[N-acetyl-alpha-D-glucosaminyl-(1->4)]-N-acetyl-alpha-D-muramoyl-L-alanyl-D-glutamyl-meso-2,6-diaminopimeloyl-D-alanyl-D-alanine + UDP + H(+) [RHEA:31227]
Other members. Genes: murE (H9Q79_09650, A0A7G9G8T6), H9Q79_16320 (A0A7G9GC86), H9Q79_00950 (A0A7G9GDM4), H9Q79_01800 (A0A7G9GE23), H9Q79_02295 (A0A7G9GEB3), H9Q79_02725 (A0A7G9GEJ2), H9Q79_04110 (A0A7G9GF97), H9Q79_04160 (A0A7G9GFA6), H9Q79_08145 (A0A7G9GHE0), murE (H9Q79_08600, A0A7G9GHM3)
